One subsystem of EMBL GEMs Flexistipes sinusarabici DSM 4947, a genome-scale metabolic model of Flexistipes sinusarabici DSM 4947: 9 reactions and 11 genes.
The model file names no subsystems; reactions are grouped by the subsystem or pathway that their identifiers have in BiGG, VMH, KEGG or MetaCyc, so a group may be only a fragment of its pathway.

1. Fumarase, EC 4.2.1.2
   Fumarate + H2O <=> L-Malate  (cytosol)
   Genes: WP_013885844.1

2. Malate dehydrogenase, EC 1.1.1.37
   L-Malate + Nicotinamide adenine dinucleotide <=> H+ + Nicotinamide adenine dinucleotide - reduced + Oxaloacetate  (cytosol)
   Genes: WP_013885866.1 or WP_013886102.1

3. Citrate synthase, EC 2.3.3.3
   Acetyl-CoA + H2O + Oxaloacetate => Citrate + Coenzyme A + H+  (cytosol)
   Genes: WP_013886679.1

4. Aconitase, EC 4.2.1.3
   Citrate <=> Isocitrate  (cytosol)
   Genes: WP_013885864.1 or WP_013886648.1

5. Aconitase (half-reaction B, Isocitrate hydro-lyase), EC 4.2.1.3
   Cis-Aconitate + H2O <=> Isocitrate  (cytosol)
   Genes: WP_013885864.1 or WP_013886648.1

6. Isocitrate dehydrogenase (NADP), EC 1.1.1.42
   Isocitrate + Nicotinamide adenine dinucleotide phosphate <=> 2-Oxoglutarate + CO2 + Nicotinamide adenine dinucleotide phosphate - reduced  (cytosol)
   Genes: WP_013885865.1

7. Ferredoxin oxidoreductase
   2-Oxoglutarate + Coenzyme A + Ferredoxin (oxidized form 4:2) => CO2 + H+ + Succinyl-CoA + Ferredoxin (reduced form 4:2)  (cytosol)
   Genes: WP_013886037.1 and WP_013886038.1

8. Succinyl-CoA synthetase (ADP-forming), EC 6.2.1.5
   ATP + Coenzyme A + Succinate <=> ADP + Phosphate + Succinyl-CoA  (cytosol)
   Genes: WP_013885867.1 and WP_013885868.1

9. Aconitase (half-reaction A, Citrate hydro-lyase), EC 4.2.1.3
   Citrate <=> Cis-Aconitate + H2O  (cytosol)
   Genes: WP_013885864.1 or WP_013886648.1

Genes: WP_013885864.1, WP_013886648.1, WP_013886679.1, WP_013885844.1, WP_013885865.1, WP_013885866.1, WP_013886102.1, WP_013886037.1, WP_013886038.1, WP_013885867.1, WP_013885868.1

Subsystem: Citric Acid Cycle